A KEGG organism pathway
Organism: Dyella stictolepturae 20L07 (Prokaryotes > Bacteria > other Gammaproteobacteria > Lysobacterales)
The steps and any description are KEGG's general ones. This genome's genes are matched to them by orthology.
Only part of this genome's gene assignments is listed here.

Reactions:
  GTP => 2,5-Diamino-6-(5-phospho-D-ribosylamino)pyrimidin-4(3H)-one. GTP + 4 H2O <=> Formate + 2,5-Diamino-6-(5-phospho-D-ribosylamino)pyrimidin-4(3H)-one + 2 Orthophosphate (R00425, EC 3.5.4.25). Catalysed by 3,4-dihydroxy 2-butanone 4-phosphate synthase / GTP cyclohydrolase II: ribBA (ACQZ29_02030).
  7-Carboxy-7-carbaguanine => 7-Cyano-7-carbaguanine. 2 ATP + Ammonia + 7-Carboxy-7-carbaguanine <=> 2 AMP + 2 Diphosphate + 7-Cyano-7-carbaguanine (R09978, EC 6.3.4.20). Catalysed by 7-cyano-7-deazaguanine synthase: queC (ACQZ29_14295).

Name of this pathway: Folate biosynthesis - Dyella stictolepturae 20L07
KEGG pathway dsg00790
Class: Metabolism > Metabolism of cofactors and vitamins

Modules complete in this genome:
  PreQ1 biosynthesis, GTP => 7-Aminomethyl-7-deazaguanine (M00988)
